Succinyl-CoA degradation in Labrus bergylta

Class: Ketone metabolism. Proteins placed by automatic annotation (unreviewed entries).

Sub-pathway: acetoacetyl-CoA from succinyl-CoA
Step 1 of 1: 3-oxoacid CoA-transferase (EC 2.8.3.5). Genes: ENSLBEG00000003409.1 (A0A3Q3EB06)
  a 3-oxo acid + succinyl-CoA = a 3-oxoacyl-CoA + succinate [RHEA:24564]
  acetoacetate + succinyl-CoA = acetoacetyl-CoA + succinate [RHEA:25480]
